# Q9LGK8
Organism: Oryza sativa Japonica Group

Receptors in cell-cell communication lists:
- C7J409: listed by PlantPhoneDB; from orthologs
- Os01g0364100: listed by PlantPhoneDB; from orthologs
- Os02g0111600: listed by PlantPhoneDB; from orthologs
- Os02g0807800: listed by PlantPhoneDB; from orthologs
- Os03g0225700: listed by PlantPhoneDB; from orthologs
- Os06g0170100: listed by PlantPhoneDB; from orthologs
- Os06g0705200: listed by PlantPhoneDB; from orthologs
- Os09g0561600: listed by PlantPhoneDB; from orthologs
- Os09g0562600: listed by PlantPhoneDB; from orthologs
- Q0DJ78: listed by PlantPhoneDB; from orthologs
- Q0J111: listed by PlantPhoneDB; from orthologs
- Q0J4N7: listed by PlantPhoneDB; from orthologs
- Q0J9H6: listed by PlantPhoneDB; from orthologs
- Q5VSC1: listed by PlantPhoneDB; from orthologs
- Q5W6V9: listed by PlantPhoneDB; from orthologs
- Q5Z8A9: listed by PlantPhoneDB; from orthologs
- Q5Z8U0: listed by PlantPhoneDB; from orthologs
- Q653C0: listed by PlantPhoneDB; from orthologs
- Q653D0: listed by PlantPhoneDB; from orthologs
- Q653D1: listed by PlantPhoneDB; from orthologs
- Q6K1S9: listed by PlantPhoneDB; from orthologs
- Q6K4J3: listed by PlantPhoneDB; from orthologs
- Q6Z8Y6: listed by PlantPhoneDB; from orthologs
- Q6ZK05: listed by PlantPhoneDB; from orthologs
- Q6ZK06: listed by PlantPhoneDB; from orthologs
- Q7XKV8: listed by PlantPhoneDB; from orthologs
- Q7XMP2: listed by PlantPhoneDB; from orthologs
- Q84SY9: listed by PlantPhoneDB; from orthologs